A KEGG organism pathway
Organism: Coprinopsis cinerea (gray shag) (Eukaryotes > Fungi > Basidiomycetes > Agaricomycetes)
Derived from the reference map by orthology, which does not show that the pathway is active here.

## Reactions
  O-1-Alk-1-enyl-2-acyl-sn-glycero-3-phosphoethanolamine <=> 1-Alkenyl-2-acylglycerol. O-1-Alk-1-enyl-2-acyl-sn-glycero-3-phosphoethanolamine + CMP <=> 1-Alkenyl-2-acylglycerol + CDP-ethanolamine (R07384, EC 2.7.8.1). Catalysed by ethanolaminephosphotransferase: CC1G_08783.
  O-1-Alk-1-enyl-2-acyl-sn-glycero-3-phosphoethanolamine => 2-Acyl-1-(1-alkenyl)-sn-glycero-3-phosphate. O-1-Alk-1-enyl-2-acyl-sn-glycero-3-phosphoethanolamine + H2O <=> 2-Acyl-1-(1-alkenyl)-sn-glycero-3-phosphate + Ethanolamine (R07385, EC 3.1.4.4). Catalysed by phospholipase D1/2: CC1G_07953, CC1G_02932.
  2-Acetyl-1-alkyl-sn-glycero-3-phosphocholine => 1-Organyl-2-lyso-sn-glycero-3-phosphocholine. 2-Acetyl-1-alkyl-sn-glycero-3-phosphocholine + H2O <=> 1-Organyl-2-lyso-sn-glycero-3-phosphocholine + Acetate (R04452, EC 3.1.1.47). Catalysed by platelet-activating factor acetylhydrolase: CC1G_01372; platelet-activating factor acetylhydrolase IB subunit alpha: CC1G_01084.
  1-Organyl-2-lyso-sn-glycero-3-phosphocholine => 2-Acetyl-1-alkyl-sn-glycero-3-phosphocholine. Acetyl-CoA + 1-Organyl-2-lyso-sn-glycero-3-phosphocholine <=> CoA + 2-Acetyl-1-alkyl-sn-glycero-3-phosphocholine (R03437, EC 2.3.1.67). Catalysed by lysophospholipid acyltransferase: CC1G_08205.
  1-Alkyl-2-acylglycerol => 1-Alkyl-2-acylglycerophosphoethanolamine. CDP-ethanolamine + 1-Alkyl-2-acylglycerol <=> CMP + 1-Alkyl-2-acylglycerophosphoethanolamine (R06364, EC 2.7.8.1). Catalysed by ethanolaminephosphotransferase: CC1G_08783.

The pathway described above: Ether lipid metabolism - Coprinopsis cinerea (gray shag)
KEGG pathway cci00565
Class: Metabolism > Lipid metabolism
